# Thiamine metabolism - Candidatus Thiothrix sulfatifontis
KEGG pathway tsj00730
Organism: Candidatus Thiothrix sulfatifontis (Prokaryotes > Bacteria > other Gammaproteobacteria > Thiothrix)
Projected from a reference pathway through KEGG orthologs, so not all of it need apply to this organism.
Only part of this genome's gene assignments is listed here.
Class: Metabolism > Metabolism of cofactors and vitamins

Thiamine biosynthesis, archaea, AIR (+ NAD+) => TMP/TPP (module M00896, partly present):
1. Glycine + NAD+ => ADP-5-ethyl-4-methylthiazole-2-carboxylate. Reaction R12026.
2. ADP-5-ethyl-4-methylthiazole-2-carboxylate => 2-(2-Carboxy-4-methylthiazol-5-yl)ethyl phosphate. Reaction R10711.
3. New starting compound: Aminoimidazole ribotide => 4-Amino-2-methyl-5-(phosphooxymethyl)pyrimidine. Aminoimidazole ribotide + S-Adenosyl-L-methionine <=> 4-Amino-2-methyl-5-(phosphooxymethyl)pyrimidine + 5'-Deoxyadenosine + L-Methionine + Formate + CO (R03472, EC 4.1.99.17). Catalysed by phosphomethylpyrimidine synthase: thiC (L3K52_07595).
4. 4-Amino-2-methyl-5-(phosphooxymethyl)pyrimidine => 4-Amino-5-hydroxymethyl-2-methylpyrimidine diphosphate. Reaction R04509.
5. 4-Amino-5-hydroxymethyl-2-methylpyrimidine diphosphate + 2-(2-Carboxy-4-methylthiazol-5-yl)ethyl phosphate => Thiamin monophosphate. 4-Amino-5-hydroxymethyl-2-methylpyrimidine diphosphate + 2-(2-Carboxy-4-methylthiazol-5-yl)ethyl phosphate <=> Thiamin monophosphate + Diphosphate + CO2 (R10712, EC 2.5.1.3). Catalysed by thiamine-phosphate pyrophosphorylase: thiE (L3K52_04665).
6. Thiamin monophosphate => Thiamin diphosphate. ATP + Thiamin monophosphate <=> ADP + Thiamin diphosphate (R00617, EC 2.7.4.16). Catalysed by thiamine-monophosphate kinase: thiL (L3K52_10260).

Further reactions:
- Glycine => Iminoglycine. Glycine + Oxygen <=> Iminoglycine + Hydrogen peroxide (R07463, EC 1.4.3.19). Catalysed by glycine oxidase: thiO (L3K52_03530).
- Thiamin monophosphate => Thiamine. Thiamin monophosphate + H2O <=> Thiamine + Orthophosphate (R02135, EC 3.1.3.100). Catalysed by ribosome biogenesis GTPase / thiamine phosphate phosphatase: rsgA (L3K52_04950).
- 4-Amino-5-hydroxymethyl-2-methylpyrimidine diphosphate + 4-Methyl-5-(2-phosphooxyethyl)thiazole => Thiamin monophosphate. 4-Amino-5-hydroxymethyl-2-methylpyrimidine diphosphate + 4-Methyl-5-(2-phosphooxyethyl)thiazole <=> Diphosphate + Thiamin monophosphate (R03223, EC 2.5.1.3). Catalysed by thiamine-phosphate pyrophosphorylase: thiE.
- Thiamin diphosphate => Thiamin monophosphate. Thiamin diphosphate + H2O <=> Thiamin monophosphate + Orthophosphate (R00615, EC 3.6.1.-). Catalysed by ribosome biogenesis GTPase / thiamine phosphate phosphatase: rsgA.
- Thiamin diphosphate => Thiamin triphosphate. Thiamin diphosphate + ADP <=> Thiamin triphosphate + AMP (R11319, EC 2.7.4.3). Catalysed by adenylate kinase: adk (L3K52_04585).
- D-Glyceraldehyde 3-phosphate + Pyruvate => 1-Deoxy-D-xylulose 5-phosphate. Pyruvate + D-Glyceraldehyde 3-phosphate <=> 1-Deoxy-D-xylulose 5-phosphate + CO2 (R05636, EC 2.2.1.7). Catalysed by 1-deoxy-D-xylulose-5-phosphate synthase: dxs (L3K52_06275).
